KEGG_U6_SNRNA-ASSOCIATED_SM-LIKE_PROTEIN_LSM2
Populus trichocarpa, PlantGSEA

U6 snRNA-associated Sm-like protein LSm2

Genes (2):
Potri.003G014900, Potri.004G219000
